Vancomycin resistance - Alicyclobacillus acidocaldarius subsp. acidocaldarius DSM 446
KEGG pathway aac01502
Organism: Alicyclobacillus acidocaldarius subsp. acidocaldarius DSM 446 (Prokaryotes > Bacteria > Bacilli > Alicyclobacillus)
Projected from a reference pathway through KEGG orthologs, so not all of it need apply to this organism.
Class: Human Diseases > Drug resistance: antimicrobial

[Genes]
- Aaci_1636: D-alanine/D-alanine ligase [K01921; EC 6.3.2.4]
- Aaci_0357: alanine racemase [K01775; EC 5.1.1.1]
- Aaci_1635: UDP-N-acetylmuramoylalanyl-D-glutamyl-2,6-diamin opimelate/D-alanyl-D-alanylligase [K01929; EC 6.3.2.10]
- Aaci_1274: phospho-N-acetylmuramoyl-pentapeptide-transferas e [K01000; EC 2.7.8.13]
- Aaci_1277: UDP-N-acetylglucosamine--N-acetylmuramyl-(pentapeptide) pyrophosphoryl-undecaprenol N-acetylglucosamine transferase [K02563; EC 2.4.1.227]
